# Sulfur relay system - Babesia bigemina
KEGG pathway bbig04122
Organism: Babesia bigemina (Eukaryotes > Protists > Alveolates > Apicomplexans)
Projected from a reference pathway through KEGG orthologs, so not all of it need apply to this organism.
Only part of this genome's gene assignments is listed here.
Class: Genetic Information Processing > Folding, sorting and degradation

Interactions and regulation (reference wiring, genes placed by orthology):
Key: -> activation, -| inhibition, => induced expression, =| repressed expression, --- binding, -+- dissociation, ..> indirect effect, -/- lost interaction, ... state change.
BBBOND_0206170 [iscS] -> BBBOND_0100490 [MOCS3]

Genes:
BBBOND_0206170: cysteine desulfurase, putative [K04487; EC 2.8.1.7]
BBBOND_0100490: molybdenum cofactor synthesis protein 3 / molybdopterin synthase sulphurylase, putative [K11996; EC 2.7.7.80, 2.8.1.11]
